Organism: Actinomyces radicidentis. Proteins placed by automatic annotation (unreviewed entries).

Member: ribonucleoside-diphosphate reductase (EC 1.17.4.1). Genes: AXF14_05030 (A0A0X8JEP1), AXF14_04995 (A0A120KLC7)
  a 2'-deoxyribonucleoside 5'-diphosphate + [thioredoxin]-disulfide + H2O = a ribonucleoside 5'-diphosphate + [thioredoxin]-dithiol [RHEA:23252]

Pathway: DNA replication (genetic information processing) in Actinomyces radicidentis.
